Kcng4
Organism: Mus musculus (translated from human by orthology)
Identifier: Q80XM3
Protein name: Voltage-gated potassium channel regulatory subunit KCNG4

Regulation collected from pathway and interaction resources:
Transcription factors without a cited paper, each regulates transcription of Kcng4: E2f1 [PAZAR, RegNetwork, TRED, DoRothEA confidence A]
Binding partners, no direction known: Kcnb1 [BioGRID, HINT, HPRD, Lit-BM-17; PMID 26242757, 12060745, 19074135]